Organism: Aegilops tauschii
Source: MapMan bin assignment (PLAZA 5.0)

Genes assigned to this bin (2):
- AET1Gv20550500
- AET3Gv20666500

MapMan bin: Coenzyme metabolism > biotin biosynthesis > 7-keto-8-aminopelargonic acid (KAPA) synthase
Identifier: 7.6.1
Parent bin: Coenzyme metabolism > biotin biosynthesis
